beta-Alanine metabolism - Micavibrio aeruginosavorus ARL-13
KEGG pathway mai00410
Organism: Micavibrio aeruginosavorus ARL-13 (Prokaryotes > Bacteria > Bdellovibrionota > Micavibrio)
Derived from the reference map by orthology, which does not show that the pathway is active here.
Class: Metabolism > Metabolism of other amino acids

## Reactions
* 3-Oxopropanoate => Acetyl-CoA. 3-Oxopropanoate + CoA + NAD+ <=> Acetyl-CoA + CO2 + NADH + H+ (R00705, EC 1.2.1.18, 1.2.1.27). Catalysed by malonate-semialdehyde dehydrogenase (acetylating) / methylmalonate-semialdehyde dehydrogenase: mmsA (MICA_313).
* 3-Oxopropanoate => Acetyl-CoA. 3-Oxopropanoate + CoA + NADP+ <=> Acetyl-CoA + CO2 + NADPH + H+ (R00706, EC 1.2.1.18). Catalysed by malonate-semialdehyde dehydrogenase (acetylating) / methylmalonate-semialdehyde dehydrogenase: mmsA.
* 3-Oxopropanoate <=> beta-Alanine. L-Alanine + 3-Oxopropanoate <=> Pyruvate + beta-Alanine (R00907, EC 2.6.1.18). Catalysed by beta-alanine--pyruvate transaminase: MICA_441.
* 3-Aminopropanal => beta-Alanine. 3-Aminopropanal + NAD+ + H2O <=> beta-Alanine + NADH + H+ (R00904, EC 1.2.1.3). Catalysed by aldehyde dehydrogenase (NAD+): MICA_1476.
* 4-Aminobutyraldehyde => 4-Aminobutanoate. 4-Aminobutyraldehyde + NAD+ + H2O <=> 4-Aminobutanoate + NADH + H+ (R02549, EC 1.2.1.3). Catalysed by aldehyde dehydrogenase (NAD+): MICA_1476.
